RNA processing > RNA modification > tRNA methylation > TRM8-TRM82 tRNA guanosine-methyltransferase complex > component TRM8
Punica granatum, MapMan bin assignment (PLAZA 5.0)

Identifier: 16.5.7.3.1
Parent bin: RNA processing > RNA modification > tRNA methylation > TRM8-TRM82 tRNA guanosine-methyltransferase complex

Genes assigned to this bin (1):
- PGR042G0112
